Organism: Conservatibacter flavescens. Proteins placed by automatic annotation (unreviewed entries).

Sub-pathway: KDO(2)-lipid A from CMP-3-deoxy-D-manno-octulosonate and lipid IV(A)
Step 3 of 4: Kdo2-lipid IVA acyltransferase (EC 2.3.1.241). Genes: lpxL (CVP05_04335, A0A2M8S3W5)
  an alpha-Kdo-(2->4)-alpha-Kdo-(2->6)-lipid IVA + a fatty acyl-[ACP] = an alpha-Kdo-(2->4)-alpha-Kdo-(2->6)-(acyl)-lipid IVA + holo-[ACP] [RHEA:69396]
Step 4 of 4: acyl-Kdo2-lipid IVA acyltransferase (EC 2.3.1.243). Genes: msbB (CVP05_03620, A0A2M8S457)
  an alpha-Kdo-(2->4)-alpha-Kdo-(2->6)-(acyl)-lipid IVA + a fatty acyl-[ACP] = an alpha-Kdo-(2->4)-alpha-Kdo-(2->6)-lipid A + holo-[ACP] [RHEA:69400]

Not placed at a step:
Other members. Genes: acpP (CVP05_12275, A0A2M8RZE8)

Pathway: KDO(2)-lipid A biosynthesis (glycolipid biosynthesis) in Conservatibacter flavescens.
